Bacillus velezensis GA1

Carbohydrate-active enzymes of this genome, by CAZy family (locus or protein name [GenBank protein]).
Taxonomy ID: 492670
Lineage: cellular organisms; Bacteria; Bacillati; Bacillota; Bacilli; Caryophanales; Bacillaceae; Bacillus; Bacillus subtilis group; Bacillus amyloliquefaciens group
Glycoside Hydrolases (GH) in 38 proteins; GlycosylTransferases (GT) in 41 proteins; Polysaccharide Lyases (PL) in 3 proteins; Carbohydrate Esterases (CE) in 8 proteins; Auxiliary Activitys (AA) in 1 proteins; Carbohydrate-Binding Modules (CBM) in 17 proteins

GH1
  GL331_03900 [QGT57730.1]
  GL331_06725 (fragment) [QGT58217.1]
  GL331_10975 (LacG) [QGT58985.1]
  GL331_14625 [QGT59696.1]
GH3
  GL331_06050 [QGT58093.1]
GH4
  GL331_18505 (MelA) [QGT60436.1]
  GL331_03830 [QGT57716.1]
  GL331_09060 [QGT58639.1]
GH5+CBM3
  GL331_14005 [QGT59575.1]
GH11
  GL331_02885 (XynA) [QGT57536.1]
GH13
  GL331_00140 [QGT57012.1]
  GL331_06490 [QGT58173.1]
  GL331_08880 (TreC) [QGT58605.1]
GH13+CBM26
  GL331_06580 [QGT58191.1]
GH16
  GL331_04045 [QGT57757.1]
GH23
  GL331_14375 [QGT59648.1]
  GL331_10715 [QGT58936.1]
GH26
  GL331_03915 [QGT57733.1]
GH30
  GL331_14025 [QGT59579.1]
  GL331_14620 [QGT59695.1]
GH32
  GL331_01860 [QGT57339.1]
  GL331_03600 [QGT57675.1]
  GL331_04730 [QGT57882.1]
GH43
  GL331_17860 [QGT60311.1]
  GL331_04150 [QGT57775.1]
GH43+CBM6
  GL331_14030 [QGT59580.1]
GH43+CBM91
  GL331_13680 [QGT59512.1]
GH46
  GL331_00840 [QGT57143.1]
GH51
  GL331_17815 [QGT60303.1]
  GL331_17710 [QGT60284.1]
GH53
  GL331_10945 [QGT58979.1]
GH68
  GL331_04725 [QGT57881.1]
GH73
  GL331_02430 [QGT57451.1]
  GL331_00055 [QGT56998.1]
GH126
  GL331_07165 [QGT58301.1]
GH171
  GL331_06045 [QGT58092.1]
GT1
  GL331_14530 [QGT59677.1]
  GL331_11040 [QGT58998.1]
  GL331_07940 [QGT58430.1]
GT2
  GL331_03540 [QGT57664.1]
  GL331_01745 [QGT57317.1]
  GL331_01755 [QGT57319.1]
  GL331_02455 [QGT57456.1]
  GL331_01770 [QGT57322.1]
  GL331_02410 [QGT57447.1]
  GL331_03570 [QGT57669.1]
  GL331_02330 [QGT57431.1]
  GL331_11420 [QGT59070.1]
  GL331_08650 [QGT58562.1]
  GL331_11550 [QGT59095.1]
  GL331_09220 [QGT58670.1]
  GL331_08685 [QGT58569.1]
  GL331_14750 [QGT59715.1]
  GL331_07180 [QGT58304.1]
GT4
  GL331_04670 [QGT57870.1]
  GL331_01765 [QGT57321.1]
  GL331_04655 [QGT57867.1]
  GL331_02325 [QGT57430.1]
  GL331_02350 [QGT57435.1]
  GL331_01775 [QGT57323.1]
  GL331_15185 (BshA) [QGT59798.1]
GT8
  GL331_03785 [QGT57708.1]
GT26
  GL331_02420 [QGT57449.1]
GT28
  GL331_12555 (MurG) [QGT59290.1]
  GL331_14885 [QGT59742.1]
GT51
  GL331_00265 [QGT57035.1]
  GL331_03300 [QGT57618.1]
  GL331_15115 [QGT59784.1]
  GL331_10090 [QGT58814.1]
GT119
  GL331_03635 [QGT57682.1]
  GL331_12550 (SpovE) [QGT59289.1]
  GL331_02840 (FtsW) [QGT57527.1]
  GL331_12365 [QGT59253.1]
GT122
  GL331_01760 [QGT57320.1]
GTnc
  GL331_03510 [QGT57658.1]
  GL331_08655 [QGT58563.1]
  GL331_08645 [QGT58561.1]
PL1
  GL331_04125 [QGT57770.1]
  GL331_08735 [QGT58578.1]
PL9
  GL331_02175 [QGT57400.1]
CE4
  GL331_16900 [QGT60133.1]
  GL331_05930 (PdaB) [QGT58082.1]
  GL331_09855 [QGT58769.1]
  GL331_08985 (PdaA) [QGT58625.1]
  GL331_13285 [QGT59434.1]
CE7
  GL331_06650 [QGT58204.1]
CE9
  GL331_02055 (NagA) [QGT57377.1]
CE14
  GL331_15190 (Bshb1) [QGT59799.1]
AA10
  GL331_13760 [QGT59528.1]
CBM50
  GL331_17345 (SafA) [QGT60216.1]
  GL331_11940 [QGT60565.1]
  GL331_17485 [QGT60244.1]
  GL331_15455 [QGT59851.1]
  GL331_11315 [QGT59050.1]
  GL331_11380 [QGT59062.1]
  GL331_11185 [QGT59026.1]
CBM50+CBM50
  GL331_14405 [QGT59653.1]
  GL331_09750 [QGT58748.1]
CBM50+CBM50+CBM50+CBM50
  GL331_14525 [QGT59676.1]
CBM50+CBM50+CBM50+CBM50+CBM50
  GL331_09725 [QGT58743.1]
CBM50+CBM50+GH18
  GL331_11600 [QGT59105.1]
  GL331_05090 [QGT57942.1]